UMP biosynthesis via de novo pathway in Syntrophobotulus glycolicus DSM 8271

Class: Pyrimidine metabolism. Proteins placed by automatic annotation (unreviewed entries).

Sub-pathway: (S)-dihydroorotate from bicarbonate
Step 1 of 3: carbamoyl-phosphate synthase (glutamine-hydrolyzing) (EC 6.3.5.5); glutaminase (EC 3.5.1.2). Genes: carA (Sgly_0433, F0SY49), carA (Sgly_0677, F0T028)
  hydrogencarbonate + L-glutamine + 2 ATP + H2O = carbamoyl phosphate + L-glutamate + 2 ADP + phosphate + 2 H(+) [RHEA:18633]
  L-glutamine + H2O = L-glutamate + NH4(+) [RHEA:15889]
Step 1 of 3: carbamoyl-phosphate synthase (glutamine-hydrolyzing) (EC 6.3.5.5); carbamoyl-phosphate synthase (ammonia) (EC 6.3.4.16). Genes: carB (Sgly_0434, F0SY50), carB (Sgly_0678, F0T029)
  hydrogencarbonate + L-glutamine + 2 ATP + H2O = carbamoyl phosphate + L-glutamate + 2 ADP + phosphate + 2 H(+) [RHEA:18633]
  hydrogencarbonate + NH4(+) + 2 ATP = carbamoyl phosphate + 2 ADP + phosphate + 2 H(+) [RHEA:18029]
Step 2 of 3: aspartate carbamoyltransferase (EC 2.1.3.2). Genes: pyrB (Sgly_0675, F0T026)
  carbamoyl phosphate + L-aspartate = N-carbamoyl-L-aspartate + phosphate + H(+) [RHEA:20013]
Step 3 of 3: dihydroorotase (EC 3.5.2.3). Genes: pyrC (Sgly_0676, F0T027)
  (S)-dihydroorotate + H2O = N-carbamoyl-L-aspartate + H(+) [RHEA:24296]

Sub-pathway: orotate from (S)-dihydroorotate (NAD(+) route)
Step 1 of 1: dihydroorotate dehydrogenase (NAD(+)) (EC 1.3.1.14). Genes: pyrD (Sgly_0680, F0T0H7)
  (S)-dihydroorotate + NAD(+) = orotate + NADH + H(+) [RHEA:13513]
  (S)-dihydroorotate + A = orotate + AH2 [RHEA:18073]

Sub-pathway: UMP from orotate
Step 1 of 2: orotate phosphoribosyltransferase (EC 2.4.2.10). Genes: pyrE (Sgly_0682, F0T0H9)
  orotidine 5'-phosphate + diphosphate = orotate + 5-phospho-alpha-D-ribose 1-diphosphate [RHEA:10380]
Step 2 of 2: orotidine-5'-phosphate decarboxylase (EC 4.1.1.23). Genes: pyrF (Sgly_0681, F0T0H8)
  orotidine 5'-phosphate + H(+) = UMP + CO2 [RHEA:11596]

Not placed at a step:
Other members. Genes: pyrK (Sgly_0679, F0T030)
